MapMan bin: Phytohormone action > brassinosteroid > perception and signal transduction > receptor complex > co-receptor protein kinase (BAK/SERK)
Species: Phyllostachys edulis
Database: MapMan bin assignment (PLAZA 5.0)
Identifier: 11.3.2.1.2
Parent bin: Phytohormone action > brassinosteroid > perception and signal transduction > receptor complex

Genes assigned to this bin (7):
- PH02Gene02205
- PH02Gene18379
- PH02Gene36876
- PH02Gene24988
- PH02Gene31627
- PH02Gene08597
- PH02Gene43060
